Alanine and aspartate metabolism in Rhizobium leguminosarum Vaf 108
Subsystem of AGORA2 Rhizobium leguminosarum Vaf 108, a genome-scale metabolic model of Rhizobium leguminosarum Vaf 108, version 2.01. It holds 9 reactions and 25 genes.

reaction | equation | compartment | EC | gene rule | PMID
Alanine dehydrogenase (EC 1.4.1.1) | L-alanine + H2O + NAD+ <-> H+ + NADH + Ammonium + Pyruvate | cytosol | 1.4.1.1 | BMW22_RS10945 | -
ala-L[c]:3-oxopropanoate aminotransferase | 2-methyl-3-oxopropanoate + L-alanine <-> (S)-3-aminoisobutyric acid + Pyruvate | cytosol | 2.6.1.18 | BMW22_RS02835 or BMW22_RS28555 or BMW22_RS13265 | -
Alanine Racemase | L-alanine <-> D-alanine | cytosol | 5.1.1.1 | BMW22_RS28570 or BMW22_RS12800 | -
D-alanine--D-alanine ligase (EC 6.3.2.4) | 2 D-alanine + ATP -> ADP + D-Alanyl-D-alanine + H+ + phosphate | cytosol | 6.3.2.4 | - | -
D-Amino acid dehydrogenase | D-alanine + FAD + H2O -> FADH2 + Ammonium + Pyruvate | cytosol | 1.4.99.1 | BMW22_RS17705 or BMW22_RS28565 or BMW22_RS41445 or BMW22_RS06340 or BMW22_RS19475 | -
Argininosuccinate Synthase | L-aspartate + ATP + L-citrulline -> AMP + N(omega)-(L-Arginino)succinate + H+ + Diphosphate | cytosol | 6.3.4.5 | BMW22_RS05975 or BMW22_RS23210 | -
Argininosuccinate Lyase | N(omega)-(L-Arginino)succinate <-> L-arginine + Fumarate | cytosol | 4.3.2.1 | BMW22_RS23980 | -
L-aspartase | L-aspartate -> Fumarate + Ammonium | cytosol | 4.3.1.1 | BMW22_RS25985 | -
Aspartate Transaminase | 2-Oxoglutarate + L-aspartate <-> L-glutamate + Oxaloacetate | cytosol | 2.6.1.1 | BMW22_RS13500 or BMW22_RS36975 or BMW22_RS38065 or BMW22_RS10290 or BMW22_RS07995 or BMW22_RS29365 or BMW22_RS31130 or BMW22_RS36630 or BMW22_RS04525 or BMW22_RS03340 | -